Pathway: Polyketide sugar unit biosynthesis - Parabacteroides goldsteinii
KEGG pathway pgol00523
Organism: Parabacteroides goldsteinii (Prokaryotes > Bacteria > Bacteroidota > Parabacteroides)
The steps and any description are KEGG's general ones. This genome's genes are matched to them by orthology.
Class: Metabolism > Metabolism of terpenoids and polyketides

dTDP-L-Rha biosynthesis, Glc-1P => dTDP-L-Rha (module M00793, complete in this genome)
(1) D-Glucose 1-phosphate => dTDP-glucose. dTTP + D-Glucose 1-phosphate <=> Diphosphate + dTDP-glucose (R02328, EC 2.7.7.24). Catalysed by glucose-1-phosphate thymidylyltransferase: rfbA (K6V26_05365), rfbA (K6V26_09360), rfbA (K6V26_10690).
(2) dTDP-glucose => dTDP-4-oxo-6-deoxy-D-glucose. dTDP-glucose <=> dTDP-4-oxo-6-deoxy-D-glucose + H2O (R06513, EC 4.2.1.46). Catalysed by dTDP-glucose 4,6-dehydratase: rfbB (K6V26_05350), rfbB (K6V26_06340), K6V26_09375.
(3) dTDP-4-oxo-6-deoxy-D-glucose <=> dTDP-4-dehydro-beta-L-rhamnose (R06514, EC 5.1.3.13). Catalysed by dTDP-4-dehydrorhamnose 3,5-epimerase: rfbC (K6V26_05360), rfbC (K6V26_06335), rfbC (K6V26_09365).
(4) dTDP-4-dehydro-beta-L-rhamnose => dTDP-L-rhamnose. dTDP-L-rhamnose + NADP+ <=> dTDP-4-dehydro-beta-L-rhamnose + NADPH + H+ (R02777, EC 1.1.1.133). Catalysed by dTDP-4-dehydrorhamnose reductase: rfbD (K6V26_05355), rfbD (K6V26_09370), K6V26_24890, rfbD (K6V26_26460).

Compounds on the reference map, across all species
D-Glucose 1-phosphate; dTDP-4-dehydro-beta-L-rhamnose; dTDP-glucose; dTDP-6-deoxy-beta-L-talose; dTDP-L-rhamnose; dTDP-4-amino-4,6-dideoxy-D-glucose; dTDP-D-glucuronate; dTDP-3,4-dioxo-2,6-dideoxy-D-glucose; dTDP-D-fucose; dTDP-4-dimethylamino-4,6-dideoxy-5-C-methyl-D-allose; dTDP-4-oxo-5-C-methyl-L-rhamnose; dTDP-4-amino-4,6-dideoxy-5-C-methyl-D-allose; dTDP-4-oxo-6-deoxy-D-glucose; dTDP-3-oxo-6-deoxy-D-glucose; dTDP-3-oxo-4,6-dideoxy-D-glucose; dTDP-3-amino-3,4,6-trideoxy-D-glucose; dTDP-D-desosamine; dTDP-6-deoxy-D-allose; dTDP-3-methyl-4-oxo-2,6-dideoxy-L-allose; dTDP-L-mycarose; Maltol; dTDP-L-megosamine; dTDP-L-olivose; dTDP-L-oleandrose; dTDP-4-oxo-2,6-dideoxy-D-glucose; dTDP-3-amino-3,6-dideoxy-D-glucose; dTDP-4-oxo-6-deoxy-D-allose; dTDP-4-oxo-2,6-dideoxy-L-mannose; dTDP-4-oxo-2,6-dideoxy-D-allose; dTDP-D-mycaminose; dTDP-3-amino-2,3,6-trideoxy-4-keto-D-glucose; dTDP-5-dimethyl-L-lyxose; dTDP-3-oxo-2,6-dideoxy-D-glucose; dTDP-2,6-dideoxy-D-kanosamine; dTDP-D-angolosamine; dTDP-4-oxo-2,3,6-trideoxy-D-glucose; dTDP-4-amino-2,3,4,6-tetradeoxy-D-glucose; dTDP-D-forosamine; dTDP-3-methyl-4-oxo-2,6-dideoxy-D-glucose; dTDP-3-amino-3,6-dideoxy-alpha-D-galactopyranose; dTDP-3-dimethylamino-3,6-dideoxy-alpha-D-galactopyranose; dTDP-3-dehydro-6-deoxy-alpha-D-galactopyranose; dTDP-3-acetamido-3,6-dideoxy-alpha-D-galactopyranose; dTDP-alpha-D-fucofuranose; dTDP-3-O-methyl-4-oxo-2,6-dideoxy-L-mannose; dTDP-3-N,N-dimethylamino-2,3,6-trideoxy-4-keto-D-glucose; dTDP-3-N,N-dimethylamino-4-oxo-2,3,6-trideoxy-L-allose; dTDP-4-hydroxyamino-4,6-dideoxy-alpha-D-glucose; dTDP-4-deoxy-4-thio-alpha-D-digitoxose; dTDP-3-O-methyl-beta-L-rhamnose; dTDP-4-oxo-alpha-D-xylose; dTDP-4-oxo-2-deoxy-alpha-D-pentos-2-ene; dTDP-4-oxo-2-deoxy-beta-L-xylose; dTDP-4-amino-2,4-dideoxy-beta-L-xylose; dTDP-4-methylamino-2,4-dideoxy-beta-L-xylose; dTDP-4-ethylamino-3-O-methyl-2,4-dideoxy-L-threo-pentopyranose; dTDP-3-methyl-4-oxo-alpha-D-ribopyranose; dTDP-madurosamine

Modules complete in this genome
dTDP-L-Rha biosynthesis, Glc-1P => dTDP-L-Rha (M00793)

Related pathways
Novobiocin biosynthesis; Amino sugar and nucleotide sugar metabolism; Streptomycin biosynthesis
